A KEGG organism pathway
Organism: Fluviispira sanaruensis (Prokaryotes > Bacteria > Bdellovibrionota > Fluviispira)
Genes are placed on KEGG's reference pathway by orthology. The organism may not use every step.

Reaction sequence 1:
Step 1: Starch => D-Glucose 1-phosphate. Starch + Orthophosphate <=> Amylose + D-Glucose 1-phosphate (R02111, EC 2.4.1.1). Catalysed by glycogen phosphorylase: JCM31447_18530.
Step 2: D-Glucose 1-phosphate <=> D-Glucose 6-phosphate (R08639, EC 5.4.2.2). Catalysed by phosphoglucomutase: JCM31447_22780.

Further reactions:
  D-Glucose 1-phosphate => CDP-glucose. CTP + D-Glucose 1-phosphate <=> Diphosphate + CDP-glucose (R00956, EC 2.7.7.33). Catalysed by glucose-1-phosphate cytidylyltransferase: rfbF (JCM31447_25180).
  D-Glucose 6-phosphate <=> D-Fructose 6-phosphate (R00771, EC 5.3.1.9). Catalysed by glucose-6-phosphate isomerase: JCM31447_12640.
  Starch <=> Dextrin + Maltose (R02112, EC 3.2.1.1). Catalysed by alpha-amylase: JCM31447_18550.
  Maltodextrin => Maltose. Maltodextrin + H2O <=> Maltose (R11262, EC 3.2.1.1). Catalysed by alpha-amylase: JCM31447_18550.
  D-Fructose => D-Fructose 6-phosphate. ATP + D-Fructose <=> ADP + D-Fructose 6-phosphate (R00760, EC 2.7.1.4). Catalysed by fructokinase: JCM31447_19390.

Name of this pathway: Starch and sucrose metabolism - Fluviispira sanaruensis
KEGG pathway sbf00500
Class: Metabolism > Carbohydrate metabolism
